Pathway: Glycosphingolipid biosynthesis - globo and isoglobo series - Daktulosphaira vitifoliae (grape phylloxera)
KEGG pathway dvt00603
Organism: Daktulosphaira vitifoliae (grape phylloxera) (Eukaryotes > Animals > Insects > other Insecta)
Genes are placed on KEGG's reference pathway by orthology. The organism may not use every step.
Class: Metabolism > Glycan biosynthesis and metabolism

Reactions
- Lactosylceramide => Globotriaosylceramide. UDP-D-galactose + Lactosylceramide <=> UDP + Globotriaosylceramide (R05960, EC 2.4.1.228). Catalysed by lactosylceramide 4-alpha-galactosyltransferase: 126895964, 126898689, 126909971.
- Globoside => Globotriaosylceramide. H2O + Globoside <=> N-Acetyl-D-galactosamine + Globotriaosylceramide (R05963, EC 3.2.1.52). Catalysed by hexosaminidase: 126904104, 126907005, 126908713.
- Forssman antigen => Globoside. H2O + Forssman antigen <=> N-Acetyl-D-galactosamine + Globoside (R05966, EC 3.2.1.49). Catalysed by alpha-N-acetylgalactosaminidase: 126896684, 126902618, 126908660, 126909271.
- Globoside => IV4-alpha-Gal-Gb4Cer. UDP-D-galactose + Globoside <=> UDP + IV4-alpha-Gal-Gb4Cer (R11376, EC 2.4.1.228). Catalysed by lactosylceramide 4-alpha-galactosyltransferase: 126895964, 126898689, 126909971.
- NORint => NOR2 antigen. UDP-D-galactose + NORint <=> UDP + NOR2 antigen (R11377, EC 2.4.1.228). Catalysed by lactosylceramide 4-alpha-galactosyltransferase: 126895964, 126898689, 126909971.
